Lysine biosynthesis in Thiosulfatimonas sediminis aks77

Genome GCF_011398355.1 (Gammaproteobacteria); 8 of 12 orthologous groups present.

- MetL1, Aspartate kinase (COG0527; EC 2.7.2.4): HRR27_RS02660 (WP_173270531.1, 485 aa)
  L-aspartate + ATP = 4-phospho-L-aspartate + ADP
- Asd, Aspartate-semialdehyde dehydrogenase (COG0136; EC 1.2.1.11): HRR27_RS08920 (WP_173272943.1, 340 aa)
  L-aspartate 4-semialdehyde + phosphate + NADP(+) = 4-phospho-L-aspartate + NADPH + H(+)
- DapA, 4-hydroxy-tetrahydrodipicolinate synthase (COG0329; EC 4.3.3.7): HRR27_RS05345 (WP_207710560.1, 292 aa)
  L-aspartate 4-semialdehyde + pyruvate = (2S,4S)-4-hydroxy-2,3,4,5-tetrahydrodipicolinate + H2O + H(+)
- DapB, 4-hydroxy-tetrahydrodipicolinate reductase (COG0289; EC 1.17.1.8): HRR27_RS08195 (WP_173272651.1, 266 aa)
  (1) (S)-2,3,4,5-tetrahydrodipicolinate + NAD(+) + H2O = (2S,4S)-4-hydroxy-2,3,4,5-tetrahydrodipicolinate + NADH + H(+). (2) (S)-2,3,4,5-tetrahydrodipicolinate + NADP(+) + H2O = (2S,4S)-4-hydroxy-2,3,4,5-tetrahydrodipicolinate + NADPH + H(+)
- DapD, Tetrahydrodipicolinate N-succinyltransferase (COG2171; EC 2.3.1.117): HRR27_RS06385 (WP_173271994.1, 299 aa)
  (S)-2,3,4,5-tetrahydrodipicolinate + succinyl-CoA + H2O = (S)-2-succinylamino-6-oxoheptanedioate + CoA
- DapF, Diaminopimelate epimerase (COG0253; EC 5.1.1.7): HRR27_RS02200 (WP_173270266.1, 279 aa)
  (2S,6S)-2,6-diaminopimelate = meso-2,6-diaminopimelate
- LysA, Diaminopimelate decarboxylase (COG0019; EC 4.1.1.20): HRR27_RS01650 (WP_173269919.1, 399 aa), HRR27_RS10930 (WP_173273759.1, 416 aa)
  meso-2,6-diaminopimelate + H(+) = L-lysine + CO2
- LysX, LysW-2-aminoadipate ligase (COG0189; EC 6.3.2.43): HRR27_RS01190 (WP_173269633.1, 494 aa), HRR27_RS02625 (WP_173270508.1, 302 aa), HRR27_RS08115 (WP_173272613.1, 347 aa), HRR27_RS09305 (WP_173273071.1, 301 aa), HRR27_RS10815 (WP_197905408.1, 316 aa)
  [amino-group carrier protein]-C-terminal-L-glutamate + L-2-aminoadipate + ATP = [amino-group carrier protein]-C-terminal-N-(1,4-dicarboxybutan-1-yl)-L-glutamine + ADP + phosphate + H(+)
Not found in this genome: AbgB (COG1473), ARO8 (COG1167), Lys2b (COG3320), Saccharopine reductase (COG1748)
